A KEGG organism pathway
Organism: Alistipes shahii (Prokaryotes > Bacteria > Bacteroidota > Alistipes)
Derived from the reference map by orthology, which does not show that the pathway is active here.

[Interactions and regulation (reference wiring, genes placed by orthology)]
* beta-Lactam antibiotics inhibits AL1_23260 [mrcA], AL1_21720 [mrdA], AL1_15610 [ftsI] and the complex of AL1_01120 [acrB] group (AL1_01120 [acrB], AL1_04680 [acrB], AL1_06470 [acrB], AL1_24870 [acrB]) + AL1_01130 [acrA] group (AL1_01130 [acrA], AL1_04670 [acrA], AL1_04920 [acrA], AL1_06460 [acrA], AL1_06600 [acrA], AL1_24880 [acrA]) + AL1_01150 [tolC] group (AL1_01150 [tolC], AL1_04690 [tolC], AL1_05420 [tolC], AL1_11900 [tolC], AL1_24860 [tolC], AL1_04900 [oprM], AL1_06480 [oprM], AL1_06620 [oprM]).
* beta-Lactam antibiotics indirectly activates AL1_19470 [ampG].
* beta-Lactam antibiotics activates AL1_27820 [blaR1]/AL1_29840 [blaR1].
* AL1_27820 [blaR1]/AL1_29840 [blaR1] inhibits AL1_25470 [blaI]/AL1_29850 [blaI].

[Genes]
* AL1_19470: Major Facilitator Superfamily. [K08218]
* AL1_27820: Antirepressor regulating drug resistance, predicted signal transduction N-terminal membrane component [K02172]
* AL1_29840: Antirepressor regulating drug resistance, predicted signal transduction N-terminal membrane component [K02172]
* AL1_25470: Predicted transcriptional regulator [K02171]
* AL1_29850: Predicted transcriptional regulator [K02171]
* AL1_01130: RND family efflux transporter, MFP subunit [K03585]
* AL1_04670: RND family efflux transporter, MFP subunit [K03585]
* AL1_04920: RND family efflux transporter, MFP subunit [K03585]
* AL1_06460: RND family efflux transporter, MFP subunit [K03585]
* AL1_06600: RND family efflux transporter, MFP subunit [K03585]
* AL1_24880: RND family efflux transporter, MFP subunit [K03585]
* AL1_01120: Cation/multidrug efflux pump [K18138]
* AL1_04680: Cation/multidrug efflux pump [K18138]
* AL1_06470: The (Largely Gram-negative Bacterial) Hydrophobe/Amphiphile Efflux-1 (HAE1) Family [K18138]
* AL1_24870: Cation/multidrug efflux pump [K18138]
* AL1_04900: efflux transporter, outer membrane factor (OMF) lipoprotein, NodT family [K18139]
* AL1_06480: efflux transporter, outer membrane factor (OMF) lipoprotein, NodT family [K18139]
* AL1_06620: efflux transporter, outer membrane factor (OMF) lipoprotein, NodT family [K18139]
* AL1_01150: Outer membrane protein [K12340]
* AL1_04690: Outer membrane protein [K12340]
* AL1_05420: Outer membrane protein [K12340]
* AL1_11900: Outer membrane protein [K12340]
* AL1_24860: Outer membrane protein [K12340]
* AL1_23260: Membrane carboxypeptidase/penicillin-binding protein [K05366; EC 2.4.99.28, 3.4.16.4]
* AL1_21720: Cell division protein FtsI/penicillin-binding protein 2 [K05515; EC 3.4.16.4]
* AL1_15610: Cell division protein FtsI/penicillin-binding protein 2 [K03587; EC 3.4.16.4]

Name of this pathway: beta-Lactam resistance - Alistipes shahii
KEGG pathway ash01501
Class: Human Diseases > Drug resistance: antimicrobial
